Nitrogen metabolism in Bacillus licheniformis ERR2230107
Subsystem of AGORA2 Bacillus licheniformis ERR2230107, a genome-scale metabolic model of Bacillus licheniformis ERR2230107, version 2.01. It holds 3 reactions and 3 genes.

1. Nitrous-oxide:(acceptor) oxidoreductase (NO-forming) (N2OO), EC 1.7.2.5
   Menaquinol 8 [cytosol] + 2 Nitric oxide [extracellular space] ⇌ H2O [extracellular space] + Menaquinone 8 [cytosol] + Nitrous oxide [extracellular space]
   Genes: ERR2230107.contigs.RAST.CDS.1879
   MetaNetX MNXR80752

2. nitric oxide dioxygenase (NODOx), EC 1.14.12.17
   NADH + 2 Nitric oxide + 2 O2 → H+ + NAD+ + 2 Nitrate  (cytosol)
   Genes: ERR2230107.contigs.RAST.CDS.325 or ERR2230107.contigs.RAST.CDS.2379
   MetaNetX MNXR3849

3. nitric oxide dioxygenase (NODOy), EC 1.14.12.17
   NADPH + 2 Nitric oxide + 2 O2 → H+ + NADP+ + 2 Nitrate  (cytosol)
   Genes: ERR2230107.contigs.RAST.CDS.2379 or ERR2230107.contigs.RAST.CDS.325
   MetaNetX MNXR3850